Coenzyme metabolism > prenylquinone biosynthesis > ubiquinone biosynthesis
Petunia axillaris, MapMan bin assignment (PLAZA 5.0)

Identifier: 7.8.3
Parent bin: Coenzyme metabolism > prenylquinone biosynthesis
Child terms with annotated genes: Coenzyme metabolism > prenylquinone biosynthesis > ubiquinone biosynthesis > 4-hydroxybenzoate:polyprenyl diphosphate transferase (COQ2) (1); Coenzyme metabolism > prenylquinone biosynthesis > ubiquinone biosynthesis > hexaprenyldihydroxybenzoate O-methyltransferase (COQ3) (1); Coenzyme metabolism > prenylquinone biosynthesis > ubiquinone biosynthesis > C-methyltransferase (COQ5) (1); Coenzyme metabolism > prenylquinone biosynthesis > ubiquinone biosynthesis > hydroxylase (COQ6) (1)

Coenzyme metabolism > prenylquinone biosynthesis > ubiquinone biosynthesis > 4-hydroxybenzoate:polyprenyl diphosphate transferase (COQ2) (1):
Peaxi162Scf00017g02835

Coenzyme metabolism > prenylquinone biosynthesis > ubiquinone biosynthesis > hexaprenyldihydroxybenzoate O-methyltransferase (COQ3) (1):
Peaxi162Scf00154g00813

Coenzyme metabolism > prenylquinone biosynthesis > ubiquinone biosynthesis > C-methyltransferase (COQ5) (1):
Peaxi162Scf00907g00027

Coenzyme metabolism > prenylquinone biosynthesis > ubiquinone biosynthesis > hydroxylase (COQ6) (1):
Peaxi162Scf00047g01039
